Sulfur metabolism - Pedobacter steynii
KEGG pathway psty00920
Organism: Pedobacter steynii (Prokaryotes > Bacteria > Bacteroidota > Pedobacter)
Projected from a reference pathway through KEGG orthologs, so not all of it need apply to this organism.
Class: Metabolism > Energy metabolism

## Assimilatory sulfate reduction, sulfate => H2S (module M00176, complete in this genome)
Step 1: Sulfate <=> Adenylyl sulfate. ATP + Sulfate <=> Diphosphate + Adenylyl sulfate (R00529, EC 2.7.7.4). Catalysed by sulfate adenylyltransferase subunit 1: BFS30_16020; sulfate adenylyltransferase subunit 2: BFS30_16015.
Step 2: Adenylyl sulfate => 3'-Phosphoadenylyl sulfate. ATP + Adenylyl sulfate <=> ADP + 3'-Phosphoadenylyl sulfate (R00509, EC 2.7.1.25). Catalysed by adenylylsulfate kinase: BFS30_22060.
Step 3: 3'-Phosphoadenylyl sulfate => Sulfite. Thioredoxin + 3'-Phosphoadenylyl sulfate <=> Thioredoxin disulfide + Sulfite + Adenosine 3',5'-bisphosphate (R02021, EC 1.8.4.8). Catalysed by phosphoadenosine phosphosulfate reductase: BFS30_16010.
Step 4: Sulfite <=> Hydrogen sulfide. Hydrogen sulfide + 6 Oxidized ferredoxin + 3 H2O <=> Sulfite + 6 Reduced ferredoxin + 6 H+ (R00859, EC 1.8.7.1). Catalysed by sulfite reductase (ferredoxin): BFS30_15995.

## Cysteine biosynthesis, serine => cysteine (module M00021, complete in this genome)
Step 1: L-Serine => O-Acetyl-L-serine. L-Serine + Acetyl-CoA <=> O-Acetyl-L-serine + CoA (R00586, EC 2.3.1.30). Catalysed by serine O-acetyltransferase: BFS30_00130.
Step 2: O-Acetyl-L-serine + Hydrogen sulfide => L-Cysteine. O-Acetyl-L-serine + Hydrogen sulfide <=> L-Cysteine + Acetate (R00897, EC 2.5.1.47). Catalysed by cysteine synthase: BFS30_18580.

## Further reactions
Thiosulfate => Tetrathionate. 2 Thiosulfate + Decylubiquinone <=> Tetrathionate + Decylubiquinol (R07177, EC 1.8.5.2). Catalysed by thiosulfate dehydrogenase (quinone) large subunit: BFS30_20000.
3'-Phosphoadenylyl sulfate => Adenylyl sulfate. 3'-Phosphoadenylyl sulfate + H2O <=> Adenylyl sulfate + Orthophosphate (R00508, EC 3.1.3.7). Catalysed by 3'(2'), 5'-bisphosphate nucleotidase: BFS30_22055; bifunctional oligoribonuclease and PAP phosphatase NrnA: BFS30_12335.
O-Succinyl-L-homoserine + Hydrogen sulfide => Succinate + L-Homocysteine. O-Succinyl-L-homoserine + Hydrogen sulfide <=> L-Homocysteine + Succinate (R01288, EC 2.5.1.48). Catalysed by cystathionine gamma-synthase: BFS30_26525.
L-Homoserine => O-Succinyl-L-homoserine. Succinyl-CoA + L-Homoserine <=> CoA + O-Succinyl-L-homoserine (R01777, EC 2.3.1.46). Catalysed by homoserine O-acetyltransferase/O-succinyltransferase: BFS30_26535.

## Modules complete in this genome
Cysteine biosynthesis, serine => cysteine (M00021)
Assimilatory sulfate reduction, sulfate => H2S (M00176)
